Multi-process regulation > circadian clock system > evening element regulation > clock factor (REVEILLE)
Phyllostachys edulis, MapMan bin assignment (PLAZA 5.0)

Identifier: 27.1.6.2
Parent bin: Multi-process regulation > circadian clock system > evening element regulation

Genes assigned to this bin (6):
- PH02Gene01476
- PH02Gene03351
- PH02Gene17445
- PH02Gene20063
- PH02Gene31811
- PH02Gene34327
